3-deoxy-D-manno-octulosonate biosynthesis in Leptospira neocaledonica

Class: Carbohydrate biosynthesis. Proteins placed by automatic annotation (unreviewed entries).

Sub-pathway: 3-deoxy-D-manno-octulosonate from D-ribulose 5-phosphate
Step 2 of 3: 3-deoxy-8-phosphooctulonate synthase (EC 2.5.1.55). Genes: kdsA (CH365_00415, A0A2N0A3M6)
  D-arabinose 5-phosphate + phosphoenolpyruvate + H2O = 3-deoxy-alpha-D-manno-2-octulosonate-8-phosphate + phosphate [RHEA:14053]
